Path2Models BMID000000142483: Glycosylphosphatidylinositol(GPI)-anchor biosynthesis
Organism: Torulaspora delbrueckii
10 reactions and 17 genes.
The model assigns no subsystems; reactions are grouped by the KEGG pathway of their KEGG reaction, so a group may be only a fragment of its pathway. Arrows are two-way because the pipeline did not curate directions.

1. R05916_c, EC 2.4.1.198
   UDP + MNXM9315 <=> UDP-N-acetyl-alpha-D-glucosamine(2-) + a 1-phosphatidyl-1D-myo-inositol  (intracellular)
   Genes: TDEL0E03640 or GPI1 or GPI19 or GPI15 or GPI2 or SPT14

2. MNXR16366_i, EC 3.5.1.89
   H2O + MNXM9315 <=> acetate + MNXM7902  (intracellular)
   Genes: GPI12

3. R05918_c, EC 2.3.-.-
   CoA + MNXM9282 <=> MNXM7902 + palmitoyl-CoA  (intracellular)
   Genes: GWT1

4. R05919_c
   Dolichyl phosphate + MNXM9293 <=> Dolichyl phosphate D-mannose + MNXM9282  (intracellular)
   Genes: PBN1 or GPI14

5. R05922_c, EC 2.4.1.-
   Dolichyl phosphate D-mannose + MNXM9301 <=> MNXM7903 + Dolichyl phosphate  (intracellular)
   Genes: GPI10

6. MNXR60657_i
   sn-glycero-3-phosphoethanolamine zwitterion + MNXM7903 <=> MNXM13348 + 1,2-diacyl-sn-glycerol  (intracellular)
   Genes: GPI11 or GPI13

7. MNXR59964_i, EC 2.7.-.-
   1,2-diacyl-sn-glycerol + MNXM9300 <=> sn-glycero-3-phosphoethanolamine zwitterion + MNXM9293  (intracellular)
   Genes: MCD4

8. MNXR59966_i, EC 2.7.-.-
   sn-glycero-3-phosphoethanolamine zwitterion + MNXM9331 <=> MNXM13363 + 1,2-diacyl-sn-glycerol  (intracellular)
   Genes: LAS21

9. MNXR36357_i
   Dolichyl phosphate + MNXM9266 <=> Dolichyl phosphate D-mannose + MNXM7903  (intracellular)
   Genes: SMP3

10. MNXR36237_i, EC 2.4.1.-
   Dolichyl phosphate + MNXM9301 <=> Dolichyl phosphate D-mannose + MNXM9300  (intracellular)
   Genes: GPI18

Genes: TDEL0E03640, GPI1, GPI19, GPI15, GPI2, SPT14, PBN1, GPI14, GPI11, GPI13, GPI12, GPI10, MCD4, GWT1, GPI18, SMP3, LAS21